A KEGG organism pathway
Organism: Cyprinus carpio (common carp) (Eukaryotes > Animals > Fishes > Cypriniformes)
The steps and any description are KEGG's general ones. This genome's genes are matched to them by orthology.

[Interactions and regulation (reference wiring, genes placed by orthology)]
  rspo1 group (rspo1, rspo3, 109106602 [RSPO1], 109092825 [RSPO2], 109106144 [RSPO2], 109105050 [RSPO3], 109105919 [RSPO3]) is linked to 109064402 [LGR4] group (109064402 [LGR4], 122145779 [LGR4], 109048302 [LGR6], 109065803 [LGR6]) (relation type not given).
  rspo1 group inhibits rnf43/109080030 [RNF43] and znrf3.
  znrf3 inhibits fzd3b group (fzd3b, fzd4, fzd8b, fzd6, fzd7a, fzd7b, fzd9a, fzd9b, 109111831 [FZD2], 109111845 [FZD2], 109047169 [FZD3], 109053087 [FZD3], 109085812 [FZD3], 109104176 [FZD4], 109049033 [FZD5_8], 109096016 [FZD5_8], 109096666 [FZD5_8], 122135318 [FZD5_8], 109045773 [FZD1_7], 109089014 [FZD1_7], 109109104 [FZD1_7], 109095321 [FZD9_10], 109095327 [FZD9_10]).
  fzd3b group acts indirectly on dvl2 group (dvl2, 109060385 [DVL], 109061943 [DVL], 109065109 [DVL], 109073613 [DVL], 109079368 [DVL], 109082698 [DVL], 109094306 [DVL], 109098941 [DVL], 109101891 [DVL]).
  dvl2 group inhibits gsk3ba/gsk3bb/109096584 [GSK3B].
  dvl2 group binds csnk2a2b group (csnk2a2b, csnk2a2a, csnk2a4, csnk2b, 109059818 [CSNK2A], 109082996 [CSNK2A], 109089057 [CSNK2A], 109104844 [CSNK2A], 109110327 [CSNK2A], zgc:86598, 109076866 [CSNK2B]).
  gsk3ba/gsk3bb/109096584 [GSK3B] binds 109081192 [FRAT2]/109105053 [FRAT2].
  gsk3ba/gsk3bb/109096584 [GSK3B] inhibits ctnnb1 group (ctnnb1, 109046849 [CTNNB1], 109052384 [CTNNB1], 109082426 [CTNNB1]) by phosphorylation.
  109081192 [FRAT2]/109105053 [FRAT2] binds dvl2 group.
  ctnnb1 group activates tcf7 group (tcf7, tcf7l1a, tcf7l2, lef1, 109048020 [TCF7], 109065562 [TCF7L1], 109069847 [TCF7L1], 109094448 [TCF7L1], 109056663 [TCF7L2]).
  tcf7 group induces expression of myca group (myca, 109074831 [MYC], 109091772 [MYC], 109104004 [MYC]), june group (june, jun, 109096570 [JUN], 109113363 [JUN]), 109102171 [FOSL1], ccndx group (ccndx, ccnd2a, ccnd2b, ccnd3, 109093191 [CCND1], 122133950 [CCND1], 109049498 [CCND2], 122133881 [CCND2]) and ppardb group (ppardb, pparda, 109067203 [NR1C2], 109068324 [NR1C2]).
  rnf43/109080030 [RNF43] inhibits fzd3b group.
  porcn/109061989 [PORCN]/109065659 [PORCN] activates dennd11 group (dennd11, wnt2, wnt3, wnt3a, wnt4b, wnt4, wnt6a, wnt7bb, wnt7ba, wnt7ab, wnt8b, wnt8a, wnt11, wnt11f2, 109065732 [WNT2], 109065740 [WNT2], 109092192 [WNT2], 109092200 [WNT2], 109099470 [WNT3], 109105896 [WNT3], 109051933 [WNT4], 109104865 [WNT4], 109047807 [WNT5], 109066228 [WNT5], 109055522 [WNT6], 109095710 [WNT6], 109065273 [WNT7], 109067666 [WNT7], 109083114 [WNT7], 109083447 [WNT7], 109095408 [WNT7], 109055436 [WNT8], 109055449 [WNT8], 109100807 [WNT8], 109102701 [WNT8], 109063213 [WNT9], 109099065 [WNT9], 109099171 [WNT9], 109102319 [WNT9], 109065057 [WNT10], 109081250 [WNT10], 109095934 [WNT10], 109097086 [WNT10], 109055467 [WNT11], 109075781 [WNT16], 109075798 [WNT16], 109065063 [WNT1], 122141993 [WNT1]).
  dennd11 group activates fzd3b group and lrp6 group (lrp6, 109050602 [LRP5_6], 109078130 [LRP5_6], 109110474 [LRP5_6]).
  lrp6 group binds fzd3b group.
  dand5/122145650 [CER1] inhibits dennd11 group.
  notum1a/notum2/109091862 [NOTUM] inhibits dennd11 group.
  serpinf1 inhibits lrp6 group.
  sfrp1b group (sfrp1b, sfrp2l, sfrp5, 109090113 [SFRP1], 109090573 [SFRP1], 109100145 [SFRP1], 109087357 [SFRP2], 109110030 [SFRP2], 109060608 [FRZB], 109099700 [FRZB], 109099701 [FRZB], 109100904 [SFRP5]) inhibits dennd11 group and fzd3b group.
  cxxc4 group (cxxc4, 109052764 [IDAX], 109060739 [IDAX], 109099511 [IDAX]) inhibits dvl2 group.
  prkacaa group (prkacaa, prkacbb, prkacba, 109052191 [PKA], 109054723 [PKA], 109063835 [PKA], 109072788 [PKA]) binds psen1/109054589 [PSEN1].
  prkacaa group inhibits gsk3ba/gsk3bb/109096584 [GSK3B].
  prkacaa group phosphorylates ctnnb1 group.
  psen1/109054589 [PSEN1] activates ctnnb1 group.
  csnk1a1 binds axin1 group (axin1, 109047174 [AXIN1], 109046444 [AXIN2], 109075479 [AXIN2]) and ctnnb1 group.
  axin1 group binds 109053141 [CSNK1E]/109053144 [CSNK1E], dvl2 group, gsk3ba/gsk3bb/109096584 [GSK3B], apc2 group (apc2, 109046023 [APC], 109091532 [APC], 122138785 [APC]) and ctnnb1 group.
  apc2 group binds ctnnb1 group and dvl2 group.
  lzts2b group (lzts2b, 109070994 [LZTS2], 109100560 [LZTS2], 109109562 [LZTS2]) inhibits ctnnb1 group.
  map3k7/109112983 [MAP3K7] phosphorylates nlk1/nlk2/109110358 [NLK].
  nlk1/nlk2/109110358 [NLK] inhibits tcf7 group by phosphorylation.
  109099835 [CHD8]/109112286 [CHD8] inhibits ctnnb1 group.
  ruvbl1/109073109 [RUVBL1] binds tcf7 group and ctnnb1 group.
  smad4a group (smad4a, 109053851 [SMAD4], 109066417 [SMAD4], 109072940 [SMAD4], 109088112 [SMAD4], 109090805 [SMAD4], 109104067 [SMAD4], 109109954 [SMAD4]) activates tcf7 group.
  crebbpa group (crebbpa, ep300a, 109061332 [EP300], 109061377 [EP300], 109076664 [EP300], 109082495 [EP300], 109088893 [EP300], 109093763 [EP300]) binds tcf7 group.
  109059557 [WIF1]/109066707 [WIF1] inhibits dennd11 group.
  dkk2 group (dkk2, dkk1a, 109051593 [DKK1_2_4], 109088189 [DKK1_2_4], 122145948 [DKK1_2_4], 122147303 [DKK1_2_4]) inhibits lrp6 group.
  sost/109058216 [SOST] inhibits lrp6 group.
  bambib group (bambib, bambia, 109109543 [BAMBI], 122136145 [BAMBI]) activates lrp6 group and fzd3b group by binding.
  bambib group activates dvl2 group.
  109055559 [APCDD1] group (109055559 [APCDD1], 109064596 [APCDD1], 109098300 [APCDD1], 109104400 [APCDD1], 122137709 [APCDD1]) inhibits dennd11 group and lrp6 group.
  nkd2b group (nkd2b, 109059257 [NKD], 109079771 [NKD], 109111726 [NKD]) activates dvl2 group.
  nkd2b group inhibits dvl2 group.
  dvl2 group acts indirectly on rac2 group (rac2, rac3b, 109053980 [RAC1], 109060494 [RAC1], 109078082 [RAC1], 109091836 [RAC1], 109105108 [RAC1], 109107281 [RAC2], 109045321 [RAC3], 109050003 [RAC3], 109099543 [RAC3]).
  dvl2 group binds vangl1 group (vangl1, 109049427 [VANGL], 109075745 [VANGL], 109096358 [VANGL], 109107711 [VANGL], 122134539 [VANGL]) and prickle2a group (prickle2a, prickle1a, prickle1b, prickle2b, 109051104 [PRICKLE], 109061020 [PRICKLE], 109067459 [PRICKLE], 109095000 [PRICKLE], 109098496 [PRICKLE]).
  prickle2a group binds vangl1 group.
  rac2 group activates mapk10 group (mapk10, mapk8a, mapk9, 109084935 [JNK], 109096556 [JNK], 109101277 [JNK]).
  109052903 [SENP2]/109091711 [SENP2] inhibits dvl2 group.
  tp53/109070898 [TP53]/109082764 [TP53] acts indirectly on siah1/109065637 [SIAH1].
  siah1/109065637 [SIAH1] binds cacybp/109078963 [CACYBP] and ctnnb1 group.
  cacybp/109078963 [CACYBP] binds skp1/109048021 [SKP1].
  skp1/109048021 [SKP1] binds tbl1x group (tbl1x, 109081100 [TBL1], 109096762 [TBL1], 109108405 [TBL1], 109110205 [TBL1]).
  tbl1x group binds apc2 group.
  tbl1x group ubiquitinates ctnnb1 group.
  apc2 group binds skp1/109048021 [SKP1].
  fbxw11b group (fbxw11b, 109073485 [FBXW1_11], 109098998 [FBXW1_11], 122147567 [FBXW1_11]) ubiquitinates ctnnb1 group.
  fbxw11b group binds skp1/109048021 [SKP1].
  skp1/109048021 [SKP1] binds cul1a group (cul1a, cul1b, 109062788 [CUL1], 122135347 [CUL1]).
  cul1a group binds rbx1/122138158 [RBX1].
  ctnnbip1/109065667 [ICAT] inhibits ctnnb1 group.
  mcc inhibits ccar2/109059104 [CCAR2].
  ccar2/109059104 [CCAR2] inhibits 109064745 [SIRT1]/109093639 [SIRT1].
  109064745 [SIRT1]/109093639 [SIRT1] inhibits ctnnb1 group.
  sox17/122145617 [SOX17] inhibits tcf7 group.
  ctbp2a group (ctbp2a, ctbp2l, 109071589 [CTBP], 109076604 [CTBP], 109076766 [CTBP], 109104352 [CTBP]) inhibits tcf7 group.
  tle2b group (tle2b, tle3a, tle2a, 109055091 [GRO], 109060628 [GRO], 109093776 [GRO]) inhibits tcf7 group.
  ctnnd2a group (ctnnd2a, 109055255 [CTNND2], 109077623 [CTNND2], 109099634 [CTNND2]) inhibits tcf7 group.
  rhoaa group (rhoaa, rhoac, rhoab, 109054274 [RHOA], 109059285 [RHOA], 109063278 [RHOA], 109069765 [RHOA], 109073368 [RHOA], 109082310 [RHOA], 109090675 [RHOA], 109092196 [RHOA], 109095610 [RHOA]) acts indirectly on mapk10 group.
  rhoaa group dissociates from daam1b group (daam1b, daam2, 109060370 [DAAM], 109069409 [DAAM], 109071939 [DAAM], 109098213 [DAAM]).
  rhoaa group activates rock2b group (rock2b, rock2a, 109044970 [ROCK2], 109059047 [ROCK2]).
  daam1b group binds dvl2 group.
  wnt11/wnt11f2/109055467 [WNT11] activates fzd3b group.
  fzd3b group binds gpc4/109102136 [GPC4], ror1 group (ror1, 109054252 [ROR1], 109089516 [ROR2], 109100375 [ROR2]) and ryk/109069073 [RYK].
  invs binds dvl2 group.
  109047807 [WNT5]/109066228 [WNT5] activates fzd3b group.
  fzd3b group acts indirectly on plcb2 group (plcb2, 109053272 [PLCB], 109055844 [PLCB], 109084103 [PLCB], 109084104 [PLCB], 109084125 [PLCB], 109084950 [PLCB], 109088198 [PLCB], 122144758 [PLCB]).
  plcb2 group is linked to camk2g1 group (camk2g1, camk2d1, camk2g2, camk2b1, camk2d2, 109053549 [CAMK2], 109058922 [CAMK2], 109061043 [CAMK2], 109062978 [CAMK2], 109064328 [CAMK2], 109079777 [CAMK2], 109080288 [CAMK2], 109100816 [CAMK2]), ppp3ca group (ppp3ca, ppp3cca, ppp3r1b, 109047393 [PPP3C], 109047610 [PPP3C], 109090578 [PPP3C], 109091092 [PPP3C], 109096362 [PPP3C], 109106217 [PPP3C], 109073386 [PPP3R], 109100522 [PPP3R]) and prkcaa group (prkcaa, prkcbb, 109078077 [PRKCA], 109089728 [PRKCA], 109052512 [PRKCB], 109074589 [PRKCB], 109093640 [PRKCB], 109063617 [PRKCG], 109081065 [PRKCG]) via Calcium cation.
  ppp3ca group dephosphorylates nfatc2a group (nfatc2a, nfatc3b, nfatc3a, 109112341 [NFATC1], 109052142 [NFATC2], 109052159 [NFATC2], 109055644 [NFATC2], 109055244 [NFATC3], 109102658 [NFATC3], 109063520 [NFATC4], 109063549 [NFATC4]).

[Genes]
  109044970: rho-associated protein kinase 2-like [K17388; EC 2.7.11.39]
  109045321: ras-related C3 botulinum toxin substrate 3-like [K07861]
  109045773: frizzled-1-like [K02432]
  rhoaa (109045976): rho-related GTP-binding protein RhoA-A [K04513]
  109046023: adenomatous polyposis coli protein-like [K02085]
  109046444: axin-2 [K04385]
  tle2b (109046786): transducin-like enhancer protein 4 [K04497]
  109046849: catenin beta 1 [K02105]
  109047169: frizzled-3-like isoform X1 [K02329]
  109047174: LOW QUALITY PROTEIN: axin-1-like [K02157]
  109047393: serine/threonine-protein phosphatase 2B catalytic subunit gamma isoform-like isoform X1 [K04348; EC 3.1.3.16]
  109047610: serine/threonine-protein phosphatase 2B catalytic subunit gamma isoform-like [K04348; EC 3.1.3.16]
  109047807: wingless-type MMTV integration site family, member 5 [K00444]
  wnt11 (109047914): protein Wnt-11 [K01384]
  109048020: transcription factor 7 [K02620]
  109048021: S-phase kinase-associated protein 1 [K03094]
  june (109048201): transcription factor AP-1 [K04448]
  nfatc2a (109048292): LOW QUALITY PROTEIN: nuclear factor of activated T-cells, cytoplasmic 2 [K17332]
  109048302: leucine-rich repeat-containing G-protein coupled receptor 6 [K08399]
  109049033: LOW QUALITY PROTEIN: frizzled-8-like [K02375]
  109049427: vang-like [K04510]
  cby1 (109049495): protein chibby homolog 1-like isoform X1 [K23402]
  109049498: G1/S-specific cyclin-D2 [K10151]
  ccndx (109049681): cyclin Dx [K10151]
  ccar2 (109049905): cell cycle and apoptosis regulator protein 2 isoform X1 [K25816]
  ctnnd2a (109049907): catenin delta-2 isoform X1 [K23491]
  109050003: ras-related C3 botulinum toxin substrate 3 [K07861]
  ror1 (109050153): inactive tyrosine-protein kinase transmembrane receptor ROR1 [K05122; EC 2.7.10.1]
  csnk2a2b (109050582): casein kinase II subunit alpha' [K03097; EC 2.7.11.1]
  109050602: low-density lipoprotein receptor-related protein 5-like [K03068]
  ccnd2a (109050655): G1/S-specific cyclin-D2 [K10151]
  wnt7bb (109051043): protein Wnt-7b [K00572]
  109051104: prickle [K04511]
  109051593: dickkopf 1/2/4 [K02165]
  dvl2 (109051749): segment polarity protein dishevelled [K02353]
  109051933: wingless-type MMTV integration site family, member 4 [K00408]
  109052142: nuclear factor of activated T-cells, cytoplasmic 2 [K17332]
  109052159: nuclear factor of activated T-cells, cytoplasmic 2 [K17332]
  prkacaa (109052186): cAMP-dependent protein kinase catalytic subunit alpha isoform X1 [K04345; EC 2.7.11.11]
  109052191: cAMP-dependent protein kinase catalytic subunit alpha isoform X1 [K04345; EC 2.7.11.11]
  109052384: catenin beta 1 [K02105]
  109052512: protein kinase C beta type [K19662; EC 2.7.11.13]
  109052764: Dvl-binding protein IDAX [K03344]
  109052903: sentrin-specific protease 2-like isoform X1 [K03345; EC 3.4.22.68]
  109053087: LOW QUALITY PROTEIN: frizzled-3-like [K02329]
  ctbp2a (109053093): C-terminal-binding protein 2-like [K04496; EC 1.1.1.428]
  109053141: casein kinase I-like isoform X1 [K08960; EC 2.7.11.1]
  109053144: casein kinase I-like [K08960; EC 2.7.11.1]
  109053272: 1-phosphatidylinositol 4,5-bisphosphate phosphodiesterase beta-3-like isoform X1 [K05858; EC 3.1.4.11]
  nfatc3b (109053323): nuclear factor of activated T-cells, cytoplasmic 3 isoform X1 [K17333]
  109053549: calcium/calmodulin-dependent protein kinase type II delta 1 chain-like isoform X1 [K04515; EC 2.7.11.17]
  109053851: mothers against decapentaplegic homolog 4 [K04501]
  109053980: ras-related C3 botulinum toxin substrate 1-like isoform X1 [K04392]
  nkd2b (109054008): protein naked cuticle homolog 2-like [K03213]
  109054252: inactive tyrosine-protein kinase transmembrane receptor ROR1-like [K05122; EC 2.7.10.1]
  109054274: transforming protein RhoA isoform X1 [K04513]
  sfrp1b (109054279): secreted frizzled-related protein 1b [K02166]
  psen1 (109054586): presenilin-1 [K04505; EC 3.4.23.-]
  109054589: presenilin-1-like [K04505; EC 3.4.23.-]
  prkacbb (109054710): cAMP-dependent protein kinase catalytic subunit beta isoform X1 [K04345; EC 2.7.11.11]
  109054723: cAMP-dependent protein kinase catalytic subunit beta-like isoform X1 [K04345; EC 2.7.11.11]
  gsk3ba (109054841): glycogen synthase kinase-3 beta isoform X1 [K03083; EC 2.7.11.26]
  notum1a (109054860): palmitoleoyl-protein carboxylesterase notum1a [K19882; EC 3.1.1.98]
  tle3a (109055090): transducin-like enhancer protein 3-A isoform X1 [K04497]
  109055091: groucho [K04497]
  109055244: nuclear factor of activated T-cells, cytoplasmic 3 [K17333]
  109055255: catenin delta-2 [K23491]
  prkcbb (109055395): protein kinase C beta type isoform X1 [K19662; EC 2.7.11.13]
  109055436: wingless-type MMTV integration site family, member 8 [K00714]
  109055449: wingless-type MMTV integration site family, member 8 [K00714]
  109055467: wingless-type MMTV integration site family, member 11 [K01384]
  wnt6a (109055483): protein Wnt-6 [K00445]
  109055522: wingless-type MMTV integration site family, member 6 [K00445]
  109055559: protein APCDD1 [K25812]
  109055644: nuclear factor of activated T-cells, cytoplasmic 2 [K17332]
  109055844: LOW QUALITY PROTEIN: 1-phosphatidylinositol 4,5-bisphosphate phosphodiesterase beta-1 [K05858; EC 3.1.4.11]
  camk2g1 (109055875): calcium/calmodulin-dependent protein kinase (CaM kinase) II gamma 1 isoform X1 [K04515; EC 2.7.11.17]
  wnt8b (109056100): protein Wnt-8b [K00714]
  109056663: transcription factor 7-like 2 [K04491]
  csnk1a1 (109056679): casein kinase I isoform X1 [K08957; EC 2.7.11.1]
  mcc (109057081): colorectal mutant cancer protein [K26734]
  dkk2 (109057316): dickkopf-related protein 2 [K02165]
  rac2 (109057594): ras-related C3 botulinum toxin substrate 2 [K07860]
  daam1b (109058094): dishevelled associated activator of morphogenesis [K04512]
  camk2d1 (109058153): calcium/calmodulin-dependent protein kinase type II delta 1 chain isoform X1 [K04515; EC 2.7.11.17]
  109058216: sclerostin [K16834]
  lrp6 (109058803): low-density lipoprotein receptor-related protein 6 [K03068]
  109058922: calcium/calmodulin-dependent protein kinase type II subunit beta-like [K04515; EC 2.7.11.17]
  109059047: LOW QUALITY PROTEIN: rho-associated protein kinase 2-like [K17388; EC 2.7.11.39]
  fzd7a (109059076): frizzled-7-A [K02432]
  109059104: LOW QUALITY PROTEIN: cell cycle and apoptosis regulator protein 2-like [K25816]
  109059257: naked cuticle [K03213]
  109059285: rho-related GTP-binding protein RhoA-A-like [K04513]
  109059557: WNT inhibitory factor 1 [K01691]
  109059818: casein kinase II subunit alpha-like [K03097; EC 2.7.11.1]
  fzd3b (109060088): frizzled-3b isoform X1 [K02329]
  109060370: dishevelled associated activator of morphogenesis [K04512]
  109060385: segment polarity protein dishevelled [K02353]
  109060494: ras-related C3 botulinum toxin substrate 1-like [K04392]
  109060608: secreted frizzled-related protein 3 [K25481]
  109060628: groucho [K04497]
  109060739: Dvl-binding protein IDAX [K03344]
  ctnnbip1 (109060963): beta-catenin-interacting protein 1 [K04493]
  109061020: prickle [K04511]
  109061043: calcium/calmodulin-dependent protein kinase type II subunit alpha [K04515; EC 2.7.11.17]
  109061332: LOW QUALITY PROTEIN: CREB-binding protein-like [K04498; EC 2.3.1.48]
  109061377: LOW QUALITY PROTEIN: CREB-binding protein-like [K04498; EC 2.3.1.48]
  tcf7l1a (109061477): transcription factor 7-like 1-A [K04490]
  109061943: segment polarity protein dishevelled [K02353]
  109061989: protein-serine O-palmitoleoyltransferase porcupine-like [K00181; EC 2.3.1.250]
  nlk1 (109062396): serine/threonine-protein kinase NLK2-like [K04468; EC 2.7.11.24]
  cul1a (109062782): cullin-1a [K03347]
  109062788: LOW QUALITY PROTEIN: cullin-1-like [K03347]
  109062978: calcium/calmodulin-dependent protein kinase type II subunit beta isoform X1 [K04515; EC 2.7.11.17]
  109063125: mothers against decapentaplegic homolog 3 [K23605]
  prickle2a (109063138): prickle-like protein 2 isoform X1 [K04511]
  109063213: wingless-type MMTV integration site family, member 9 [K01064]
  109063278: rho-related GTP-binding protein RhoA-C [K04513]
  rhoac (109063284): rho-related GTP-binding protein RhoA-C [K04513]
  109063520: nuclear factor of activated T-cells, cytoplasmic 4 [K17334]
  109063549: nuclear factor of activated T-cells, cytoplasmic 4 [K17334]
  109063617: protein kinase C gamma type-like [K19663; EC 2.7.11.13]
  109063835: cAMP-dependent protein kinase catalytic subunit alpha-like isoform X1 [K04345; EC 2.7.11.11]
  109063911: protein chibby homolog 1-like [K23402]
  map3k7 (109064262): mitogen-activated protein kinase kinase kinase 7 isoform X1 [K04427; EC 2.7.11.25]
  cxxc4 (109064287): CXXC-type zinc finger protein 4 [K03344]
  109064328: calcium/calmodulin-dependent protein kinase type II subunit beta-like [K04515; EC 2.7.11.17]
  109064402: leucine-rich repeat-containing G-protein coupled receptor 4 [K04309]
  prickle1a (109064537): prickle-like protein 1a [K04511]
  109064596: protein APCDD1 [K25812]
  109064745: NAD-dependent protein deacetylase sirtuin-1-like [K11411; EC 2.3.1.286]
  109065057: wingless-type MMTV integration site family, member 10 [K01357]
  109065063: wingless-type MMTV integration site family, member 1 [K03209]
  109065109: segment polarity protein dishevelled [K02353]
  109065273: wingless-type MMTV integration site family, member 7 [K00572]
  fzd7a (109065552): frizzled-7-A [K02432]
  109065562: transcription factor 7-like 1 [K04490]
  109065637: E3 ubiquitin-protein ligase Siah1 [K04506; EC 2.3.2.27]
  109065659: protein-serine O-palmitoleoyltransferase porcupine-like [K00181; EC 2.3.1.250]
  109065667: beta-catenin-interacting protein 1 (inhibitor of beta-catenin and Tcf-4) [K04493]
  109065732: wingless-type MMTV integration site family, member 2 [K00182]
  109065740: wingless-type MMTV integration site family, member 2 [K00182]
  109065803: leucine-rich repeat-containing G-protein coupled receptor 6 [K08399]
  109066228: wingless-type MMTV integration site family, member 5 [K00444]
  109066417: mothers against decapentaplegic homolog 4 [K04501]
  ppp3ca (109066532): serine/threonine-protein phosphatase 2B catalytic subunit alpha isoform [K04348; EC 3.1.3.16]
  109066707: WNT inhibitory factor 1 [K01691]
  ryk (109066931): tyrosine-protein kinase RYK isoform X1 [K05128; EC 2.7.10.1]
  ppardb (109067193): peroxisome proliferator-activated receptor delta b [K04504]
  109067203: peroxisome proliferator-activated receptor delta [K04504]
  prickle1b (109067205): prickle [K04511]
  109067459: prickle [K04511]
  109067666: wingless-type MMTV integration site family, member 7 [K00572]
  wnt7ba (109067888): protein Wnt-7b [K00572]
  skp1 (109067897): S-phase kinase-associated protein 1 [K03094]
  tcf7 (109067898): transcription factor 7 [K02620]
  rhoab (109068145): rho-related GTP-binding protein RhoA-B [K04513]
  109068324: peroxisome proliferator-activated receptor delta [K04504]
  109069073: tyrosine-protein kinase RYK-like [K05128; EC 2.7.10.1]
  109069409: dishevelled associated activator of morphogenesis [K04512]
  109069502: protein Daple [K25811]
  109069765: rho-related GTP-binding protein RhoA-D [K04513]
  109069847: transcription factor 7-like 1 [K04490]
  daam2 (109070055): disheveled-associated activator of morphogenesis 2 [K04512]
  109070898: cellular tumor antigen p53-like [K04451]
  csnk2b (109070916): casein kinase II subunit beta [K03115]
  mcc (109070932): LOW QUALITY PROTEIN: colorectal mutant cancer protein [K26734]
  lzts2b (109070992): leucine zipper putative tumor suppressor 2 homolog [K26471]
  109070994: leucine zipper putative tumor suppressor 2 [K26471]
  plcb2 (109071174): 1-phosphatidylinositol 4,5-bisphosphate phosphodiesterase beta-2 [K05858; EC 3.1.4.11]
  109071589: C-terminal-binding protein 1-like [K04496; EC 1.1.1.428]
  prkcaa (109071938): protein kinase C, alpha, a [K02677; EC 2.7.11.13]
  109071939: dishevelled associated activator of morphogenesis [K04512]
  wnt4b (109072312): wingless-type MMTV integration site family, member 4b [K00408]
  wnt11f2 (109072417): protein Wnt-11 [K01384]
  ctbp2l (109072585): LOW QUALITY PROTEIN: C-terminal binding protein 2, like [K04496; EC 1.1.1.428]
  109072788: cAMP-dependent protein kinase catalytic subunit alpha-like [K04345; EC 2.7.11.11]
  109072940: mothers against decapentaplegic homolog 4 [K04501]
  109073109: ruvB-like 1 [K04499; EC 5.6.2.4]
  rnf43 (109073241): E3 ubiquitin-protein ligase RNF43-like [K15694; EC 2.3.2.27]
  109073368: transforming protein RhoA-like [K04513]
  109073386: serine/threonine-protein phosphatase 2B regulatory subunit [K06268]
  tbl1x (109073462): F-box-like/WD repeat-containing protein TBL1X [K04508]
  109073485: F-box and WD repeat domain-containing 11-A-like [K03362]
  109073613: segment polarity protein dishevelled [K02353]
  ruvbl1 (109074439): ruvB-like 1 [K04499; EC 5.6.2.4]
  109074589: protein kinase C beta type-like isoform X1 [K19662; EC 2.7.11.13]
  myca (109074830): transcriptional regulator Myc-2 isoform X1 [K04377]
  109074831: Myc proto-oncogene protein [K04377]
  sfrp2l (109075337): secreted frizzled-related protein 2-like isoform X1 [K02176]
  109075479: axin-2 [K04385]
  109075745: vang-like [K04510]
  109075781: wingless-type MMTV integration site family, member 16 [K01558]
  109075798: wingless-type MMTV integration site family, member 16 [K01558]
  ccnd2b (109075813): G1/S-specific cyclin-D2b [K10151]
  109076604: C-terminal-binding protein 1-like [K04496; EC 1.1.1.428]
  109076664: LOW QUALITY PROTEIN: histone acetyltransferase p300-like [K04498; EC 2.3.1.48]
  rbx1 (109076699): E3 ubiquitin-protein ligase RBX1 [K03868; EC 2.3.2.32]
  109076766: uncharacterized protein LOC109076766 isoform X1 [K04496; EC 1.1.1.428]
  109076866: casein kinase II subunit beta [K03115]
  109077623: catenin delta-2 [K23491]
  109078077: protein kinase C alpha type-like isoform X1 [K02677; EC 2.7.11.13]
  109078082: ras-related C3 botulinum toxin substrate 1 [K04392]
  109078130: LOW QUALITY PROTEIN: low-density lipoprotein receptor-related protein 5-like [K03068]
  znrf3 (109078219): E3 ubiquitin-protein ligase znrf3 [K16273; EC 2.3.2.27]
  csnk2a2a (109078273): casein kinase 2, alpha prime polypeptide a [K03097; EC 2.7.11.1]
  109078963: calcyclin binding protein [K04507]
  109079368: segment polarity protein dishevelled [K02353]
  mapk10 (109079543): mitogen-activated protein kinase 10 isoform X1 [K04440; EC 2.7.11.24]
  109079771: protein naked cuticle homolog 1 isoform X1 [K03213]
  109079777: calcium/calmodulin-dependent protein kinase type II subunit gamma-like [K04515; EC 2.7.11.17]
  109080030: E3 ubiquitin-protein ligase RNF43-like [K15694; EC 2.3.2.27]
  109080288: calcium/calmodulin-dependent protein kinase type II subunit alpha-like [K04515; EC 2.7.11.17]
  109081065: protein kinase C alpha type-like [K19663; EC 2.7.11.13]
  109081100: F-box-like/WD repeat-containing protein TBL1XR1 isoform X1 [K04508]
  siah1 (109081168): E3 ubiquitin-protein ligase Siah1 isoform X1 [K04506; EC 2.3.2.27]
  109081192: frequently rearranged in advanced T-cell lymphomas 2 [K03096]
  109081250: wingless-type MMTV integration site family, member 10 [K01357]
  dand5 (109081327): DAN domain family member 5 [K01645]
  ctnnb1 (109081477): catenin beta-1 isoform X1 [K02105]
  csnk2a4 (109082273): LOW QUALITY PROTEIN: casein kinase II subunit alpha-like [K03097; EC 2.7.11.1]
  109082310: rho-related GTP-binding protein RhoA-B-like [K04513]
  109082426: catenin beta 1 [K02105]
  109082495: histone acetyltransferase p300-like isoform X1 [K04498; EC 2.3.1.48]
  109082698: segment polarity protein dishevelled [K02353]
  109082764: cellular tumor antigen p53-like isoform X1 [K04451]
  109082996: casein kinase II subunit alpha'-like [K03097; EC 2.7.11.1]
  109083114: wingless-type MMTV integration site family, member 7 [K00572]
  109083447: wingless-type MMTV integration site family, member 7 [K00572]
  tp53 (109083614): cellular tumor antigen p53 isoform X1 [K04451]
  rock2b (109083803): rho-associated protein kinase 2b [K17388; EC 2.7.11.39]
  109084103: 1-phosphatidylinositol 4,5-bisphosphate phosphodiesterase beta-1-like [K05858; EC 3.1.4.11]
  109084104: LOW QUALITY PROTEIN: 1-phosphatidylinositol 4,5-bisphosphate phosphodiesterase beta-4-like [K05858; EC 3.1.4.11]
  109084125: 1-phosphatidylinositol 4,5-bisphosphate phosphodiesterase beta-1-like [K05858; EC 3.1.4.11]
  prickle2b (109084553): prickle-like protein 2b isoform X3 [K04511]
  109084935: mitogen-activated protein kinase 8A isoform X1 [K04440; EC 2.7.11.24]
  109084950: LOW QUALITY PROTEIN: 1-phosphatidylinositol 4,5-bisphosphate phosphodiesterase beta-4-like [K05858; EC 3.1.4.11]
  109085812: frizzled-3-like isoform X1 [K02329]
  cacybp (109086070): calcyclin binding protein [K04507]
  109087357: secreted frizzled-related protein 2 [K02176]
  apc2 (109087361): adenomatous polyposis coli protein 2 [K02085]
  109088112: mothers against decapentaplegic homolog 4 [K04501]
  109088189: dickkopf 1/2/4 [K02165]
  109088198: 1-phosphatidylinositol 4,5-bisphosphate phosphodiesterase beta-3-like isoform X1 [K05858; EC 3.1.4.11]
  ccnd3 (109088524): G1/S-specific cyclin-D3 [K10152]
  fzd9a (109088628): frizzled-9 [K02842]
  109088893: LOW QUALITY PROTEIN: CREB-binding protein-like [K04498; EC 2.3.1.48]
  crebbpa (109088895): CREB-binding protein isoform X1 [K04498; EC 2.3.1.48]
  fzd7b (109089013): frizzled-7b [K02432]
  109089014: frizzled-7-A-like [K02432]
  109089057: casein kinase II subunit alpha-like [K03097; EC 2.7.11.1]
  109089060: WNT1-inducible-signaling pathway protein 1-like isoform X1 [K22471]
  109089516: tyrosine-protein kinase transmembrane receptor ROR2-like [K05123; EC 2.7.10.1]
  109089728: protein kinase C alpha type [K02677; EC 2.7.11.13]
  109090113: secreted frizzled-related protein 1 [K02166]
  109090573: secreted frizzled-related protein 1 [K02166]
  ppp3cca (109090577): protein phosphatase 3, catalytic subunit, gamma isozyme, a isoform X1 [K04348; EC 3.1.3.16]
  109090578: serine/threonine-protein phosphatase 2B catalytic subunit gamma isoform-like [K04348; EC 3.1.3.16]
  109090675: rho-related GTP-binding protein RhoA-D-like [K04513]
  109090805: mothers against decapentaplegic homolog 4 [K04501]
  109091092: serine/threonine-protein phosphatase 2B catalytic subunit beta isoform-like [K04348; EC 3.1.3.16]
  109091532: adenomatous polyposis coli protein-like [K02085]
  109091711: sentrin-specific protease 2-like isoform X1 [K03345; EC 3.4.22.68]
  109091772: Myc proto-oncogene protein [K04377]
  109091836: ras-related C3 botulinum toxin substrate 1-like [K04392]
  109091862: O-palmitoleoyl-L-serine hydrolase [K19882; EC 3.1.1.98]
  109092192: wingless-type MMTV integration site family, member 2 [K00182]
  109092196: rho-related GTP-binding protein RhoA-D-like [K04513]
  109092200: wingless-type MMTV integration site family, member 2 [K00182]
  bambib (109092353): BMP and activin membrane-bound inhibitor [K10162]
  smad3a (109092667): mothers against decapentaplegic homolog 3 [K23605]
  109092825: R-spondin 2 [K23097]
  109093191: G1/S-specific cyclin-D1 [K04503]
  wnt4 (109093292): protein Wnt-4a [K00408]
  nfatc3a (109093419): nuclear factor of activated T-cells, cytoplasmic 3 [K17333]
  109093639: NAD-dependent protein deacetylase sirtuin-1-like [K11411; EC 2.3.1.286]
  109093640: protein kinase C beta type-like [K19662; EC 2.7.11.13]
  109093763: histone acetyltransferase p300-like isoform X1 [K04498; EC 2.3.1.48]
  109093776: groucho [K04497]
  mapk8a (109094263): mitogen-activated protein kinase 8B isoform X1 [K04440; EC 2.7.11.24]
  109094306: segment polarity protein dishevelled [K02353]
  109094448: transcription factor 7-like 1 [K04490]
  camk2g2 (109094845): calcium/calmodulin-dependent protein kinase type II subunit gamma isoform X1 [K04515; EC 2.7.11.17]
  lef1 (109094918): lymphoid enhancer-binding factor 1 isoform X1 [K04492]
  109095000: prickle [K04511]
  109095321: frizzled-10-B-like [K02842]
  109095327: frizzled-10-B-like [K02842]
  109095408: wingless-type MMTV integration site family, member 7 [K00572]
  109095610: rho-related GTP-binding protein RhoA-D-like [K04513]
  109095710: wingless-type MMTV integration site family, member 6 [K00445]
  vangl1 (109095739): vang-like protein 1 isoform X1 [K04510]
  109095934: wingless-type MMTV integration site family, member 10 [K01357]
  109096016: frizzled-5-like [K02375]
  109096358: vang-like [K04510]
  axin1 (109096359): axin-1 isoform X1 [K02157]
  109096362: serine/threonine-protein phosphatase 2B catalytic subunit [K04348; EC 3.1.3.16]
  109096556: mitogen-activated protein kinase 8-like isoform X1 [K04440; EC 2.7.11.24]
  109096570: transcription factor AP-1 [K04448]
  109096584: LOW QUALITY PROTEIN: glycogen synthase kinase-3 beta-like [K03083; EC 2.7.11.26]
  109096666: frizzled-5-like [K02375]
  109096762: F-box-like/WD repeat-containing protein TBL1XR1 [K04508]
  pparda (109096853): peroxisome proliferator-activated receptor delta [K04504]
  wnt7ab (109096899): wingless-type MMTV integration site family, member 7 [K00572]
  109097086: wingless-type MMTV integration site family, member 10 [K01357]
  109097820: mothers against decapentaplegic homolog 3 [K23605]
  109098213: dishevelled associated activator of morphogenesis [K04512]
  109098300: protein APCDD1 [K25812]
  109098496: prickle [K04511]
  camk2b1 (109098919): calcium/calmodulin-dependent protein kinase (CaM kinase) II beta 1 isoform X1 [K04515; EC 2.7.11.17]
  109098941: segment polarity protein dishevelled [K02353]
  109098998: F-box and WD repeat domain-containing 11-B [K03362]
  109099065: wingless-type MMTV integration site family, member 9 [K01064]
  109099171: wingless-type MMTV integration site family, member 9 [K01064]
  rac3b (109099370): ras-related C3 botulinum toxin substrate 3b [K07861]
  109099470: wingless-type MMTV integration site family, member 3 [K00312]
  109099511: Dvl-binding protein IDAX [K03344]
  109099543: ras-related C3 botulinum toxin substrate 3-like [K07861]
  109099634: catenin delta-2 [K23491]
  109099700: secreted frizzled-related protein 3 [K25481]
  109099701: secreted frizzled-related protein 3 [K25481]
  wnt3 (109099765): proto-oncogene Wnt-3 [K00312]
  109099835: chromodomain-helicase-DNA-binding protein 8 isoform X1 [K04494; EC 5.6.2.-]
  ep300a (109100085): histone acetyltransferase p300 isoform X1 [K04498; EC 2.3.1.48]
  109100145: secreted frizzled-related protein 1 [K02166]
  tcf7l2 (109100220): transcription factor 7-like 2 isoform X1 [K04491]
  109100375: tyrosine-protein kinase transmembrane receptor ROR2-like [K05123; EC 2.7.10.1]
  sfrp5 (109100483): secreted frizzled-related protein 5 [K02222]
  109100522: calcineurin subunit B type 1-like [K06268]
  109100560: leucine zipper putative tumor suppressor 2 [K26471]
  109100807: wingless-type MMTV integration site family, member 8 [K00714]
  109100816: calcium/calmodulin-dependent protein kinase type II delta 2 chain-like [K04515; EC 2.7.11.17]
  109100904: LOW QUALITY PROTEIN: secreted frizzled-related protein 5-like [K02222]
  rock2a (109101104): rho-associated protein kinase 2 isoform X1 [K17388; EC 2.7.11.39]
  109101277: mitogen-activated protein kinase 10-like [K04440; EC 2.7.11.24]
  109101891: segment polarity protein dishevelled [K02353]
  gpc4 (109102135): glypican-4 [K08110]
  109102136: glypican-4-like [K08110]
  109102171: fos-like antigen 1 [K04502]
  wnt3a (109102306): protein Wnt-3a [K00312]
  109102319: wingless-type MMTV integration site family, member 9 [K01064]
  tle2a (109102486): transducin-like enhancer protein 2a isoform X1 [K04497]
  fbxw11b (109102506): F-box and WD repeat domain-containing 11-B [K03362]
  notum2 (109102563): LOW QUALITY PROTEIN: carboxylesterase notum2-like [K19882; EC 3.1.1.98]
  prkacba (109102572): cAMP-dependent protein kinase catalytic subunit alpha-like isoform X1 [K04345; EC 2.7.11.11]
  109102658: nuclear factor of activated T-cells, cytoplasmic 3 [K17333]
  109102701: wingless-type MMTV integration site family, member 8 [K00714]
  wnt8a (109102702): protein Wnt-8a ORF1 [K00714]
  bambia (109102772): BMP and activin membrane-bound inhibitor [K10162]
  znrf3 (109103419): E3 ubiquitin-protein ligase ZNRF3 [K16273; EC 2.3.2.27]
  nlk2 (109103597): serine/threonine-protein kinase NLK [K04468; EC 2.7.11.24]
  109104004: Myc proto-oncogene protein [K04377]
  109104067: mothers against decapentaplegic homolog 4 [K04501]
  109104176: frizzled-4 [K02354]
  fzd4 (109104181): frizzled-4 [K02354]
  109104352: uncharacterized protein LOC109104352 [K04496; EC 1.1.1.428]
  109104400: protein APCDD1 [K25812]
  109104844: casein kinase II subunit alpha-like [K03097; EC 2.7.11.1]
  109104847: WNT1-inducible-signaling pathway protein 1-like [K22471]
  109104865: wingless-type MMTV integration site family, member 4 [K00408]
  invs (109104931): inversin [K19626]
  109105050: R-spondin 3 [K23098]
  109105053: frequently rearranged in advanced T-cell lymphomas 2 [K03096]
  109105108: ras-related C3 botulinum toxin substrate 1-like [K04392]
  porcn (109105327): protein-serine O-palmitoleoyltransferase porcupine [K00181; EC 2.3.1.250]
  109105896: wingless-type MMTV integration site family, member 3 [K00312]
  109105919: R-spondin 3 [K23098]
  109106144: R-spondin 2 [K23097]
  109106217: serine/threonine-protein phosphatase 2B catalytic subunit alpha isoform [K04348; EC 3.1.3.16]
  gsk3bb (109106343): glycogen synthase kinase 3 beta, genome duplicate b [K03083; EC 2.7.11.26]
  ppp3r1b (109106453): calcineurin subunit B type 1b [K06268]
  109106602: R-spondin 1 [K19471]
  dkk1a (109106732): dickkopf WNT signaling pathway inhibitor 1a [K02165]
  fzd8b (109106951): frizzled-8b [K02375]
  109107281: ras-related C3 botulinum toxin substrate 2 [K07860]
  109107711: vang-like [K04510]
  serpinf1 (109108039): pigment epithelium-derived factor [K19614]
  ccdc88c (109108206): protein Daple [K25811]
  109108405: F-box-like/WD repeat-containing protein TBL1XR1 [K04508]
  sost (109109074): sclerostin [K16834]
  109109104: frizzled-1-like [K02432]
  fzd9b (109109124): frizzled-9b [K02842]
  smad3b (109109148): mothers against decapentaplegic homolog 3b isoform X1 [K23605]
  109109543: BMP and activin membrane-bound inhibitor [K10162]
  109109562: leucine zipper putative tumor suppressor 2 [K26471]
  109109954: mothers against decapentaplegic homolog 4 [K04501]
  smad4a (109109961): LOW QUALITY PROTEIN: mothers against decapentaplegic homolog 4a [K04501]
  dennd11 (109109973): protein Wnt-2 [K00182]
  wnt2 (109109975): protein Wnt-2 [K00182]
  109110030: secreted frizzled-related protein 2 [K02176]
  109110205: F-box-like/WD repeat-containing protein TBL1XR1 isoform X1 [K04508]
  109110327: casein kinase II subunit alpha'-like isoform X1 [K03097; EC 2.7.11.1]
  109110358: serine/threonine-protein kinase NLK2-like [K04468; EC 2.7.11.24]
  109110474: LOW QUALITY PROTEIN: low-density lipoprotein receptor-related protein 6-like [K03068]
  mapk9 (109110870): mitogen-activated protein kinase 9 isoform X1 [K04440; EC 2.7.11.24]
  109111618: WNT1-inducible-signaling pathway protein 1-like [K22471]
  ccn4a (109111625): cellular communication network factor 4a [K22471]
  109111726: protein naked cuticle homolog 2-like [K03213]
  109111831: frizzled-2-like [K02235]
  109111845: frizzled-2-like [K02235]
  zgc:86598 (109111955): casein kinase II subunit alpha [K03097; EC 2.7.11.1]
  109112286: chromodomain-helicase-DNA-binding protein 8 isoform X1 [K04494; EC 5.6.2.-]
  109112341: nuclear factor of activated T-cells, cytoplasmic 1 [K04446]
  109112983: mitogen-activated protein kinase kinase kinase 7-like isoform X1 [K04427; EC 2.7.11.25]
  jun (109113360): transcription factor AP-1 [K04448]
  109113363: transcription factor AP-1 [K04448]
  camk2d2 (109113792): calcium/calmodulin-dependent protein kinase type II delta 2 chain isoform X1 [K04515; EC 2.7.11.17]
  122133881: G1/S-specific cyclin-D2 [K10151]
  122133950: G1/S-specific cyclin-D1 [K04503]
  122134539: vang-like [K04510]
  122135318: frizzled-8-like [K02375]
  122135347: cullin-1-like isoform X1 [K03347]
  122136145: BMP and activin membrane-bound inhibitor [K10162]
  122137709: protein APCDD1 [K25812]
  sox17 (122138018): transcription factor SOX-17 [K04495]
  122138158: RING-box protein 1-like [K03868; EC 2.3.2.32]
  122138785: adenomatous polyposis coli protein 2-like [K02085]
  rspo1 (122140011): R-spondin-1 [K19471]
  rspo3 (122140023): R-spondin-3 [K23098]
  122141993: wingless-type MMTV integration site family, member 1 [K03209]
  cul1b (122142186): cullin-1b [K03347]
  fzd6 (122144548): frizzled-6 [K02376]
  122144758: LOW QUALITY PROTEIN: 1-phosphatidylinositol 4,5-bisphosphate phosphodiesterase beta-4-like [K05858; EC 3.1.4.11]
  122145617: transcription factor SOX17 (SOX group F) [K04495]
  122145650: cerberus 1 [K01645]
  122145779: leucine-rich repeat-containing G-protein coupled receptor 4-like [K04309]
  122145948: dickkopf 1/2/4 [K02165]
  122147303: dickkopf 1/2/4 [K02165]
  122147567: F-box and WD repeat domain-containing 11-A isoform X1 [K03362]

[Compounds on the reference map, across all species]
Calcium cation

The pathway described above: Wnt signaling pathway - Cyprinus carpio (common carp)
KEGG pathway ccar04310
Class: Environmental Information Processing > Signal transduction

Wnt proteins are secreted morphogens that are required for basic developmental processes, such as cell-fate specification, progenitor-cell proliferation and the control of asymmetric cell division, in many different species and organs. There are at least three different Wnt pathways: the canonical pathway, the planar cell polarity (PCP) pathway and the Wnt/Ca2+ pathway. In the canonical Wnt pathway, the major effect of Wnt ligand binding to its receptor is the stabilization of cytoplasmic beta-catenin through inhibition of the bea-catenin degradation complex. Beta-catenin is then free to enter the nucleus and activate Wnt-regulated genes through its interaction with TCF (T-cell factor) family transcription factors and concomitant recruitment of coactivators. Planar cell polarity (PCP) signaling leads to the activation of the small GTPases RHOA (RAS homologue gene-family member A) and RAC1, which activate the stress kinase JNK (Jun N-terminal kinase) and ROCK (RHO-associated coiled-coil-containing protein kinase 1) and leads to remodelling of the cytoskeleton and changes in cell adhesion and motility. WNT-Ca2+ signalling is mediated through G proteins and phospholipases and leads to transient increases in cytoplasmic free calcium that subsequently activate the kinase PKC (protein kinase C) and CAMKII (calcium calmodulin mediated kinase II) and the phosphatase calcineurin.

[Related pathways]
  MAPK signaling pathway; Cell cycle; p53 signaling pathway; Ubiquitin mediated proteolysis; TGF-beta signaling pathway; Focal adhesion; Adherens junction
